Vibrio cholerae O1 biovar El Tor FJ147

Carbohydrate-active enzymes of this genome, by CAZy family (locus or protein name [GenBank protein]).
Taxonomy ID: 686
Lineage: cellular organisms; Bacteria; Pseudomonadati; Pseudomonadota; Gammaproteobacteria; Vibrionales; Vibrionaceae; Vibrio; Vibrio cholerae; Vibrio cholerae O1
Glycoside Hydrolases (GH) in 35 proteins; GlycosylTransferases (GT) in 22 proteins; Polysaccharide Lyases (PL) in 1 proteins; Carbohydrate Esterases (CE) in 5 proteins; Auxiliary Activitys (AA) in 1 proteins; Carbohydrate-Binding Modules (CBM) in 16 proteins

GH1 (1): IR04_13020 [AKA00041.1]
GH2 (1): IR04_16795 (LacZ) [AKA00746.1]
GH3 (1): IR04_08875 [AJZ99255.1]
GH4 (1): IR04_11720 [AJZ99790.1]
GH9 (1): IR04_08025 [AJZ99093.1]
GH13 (2): IR04_09910 [AJZ99451.1]; IR04_03745 [AJZ98334.1]
GH18+CBM5 (2): IR04_10700 [AJZ99596.1]; IR04_00115 [AJZ97664.1]
GH19+CBM5 (1): IR04_09245 [AJZ99323.1]
GH20 (2): IR04_16240 [AKA00639.1]; IR04_08015 [AJZ99091.1]
GH23 (3): IR04_08910 [AJZ99262.1]; IR04_07265 [AJZ98960.1]; IR04_09705 [AJZ99413.1]
GH23+CBM50+CBM50+CBM50 (1): IR04_16330 [AKA00656.1]
GH32 (1): IR04_02805 [AJZ98159.1]
GH36 (2): IR04_13665 (fragment) [AKA00163.1]; IR04_13670 (fragment) [AKA00164.1]
GH73 (1): IR04_16115 [AKA00614.1]
GH77 (1): IR04_00055 [AJZ97653.1]
GH94 (1): IR04_08010 [AJZ99090.1]
GH102 (1): IR04_16695 [AKA00728.1]
GH103 (1): IR04_14930 [AKA00399.1]
GH186 (1): IR04_11740 [AJZ99794.1]
GHnc (5): IR04_01135 [AJZ97857.1]; IR04_12390 [AJZ99918.1]; IR04_08695 [AJZ99220.1]; IR04_15225 [AKA00456.1]; IR04_10090 [AJZ99482.1]
GT1 (1): IR04_17510 [AKA00885.1]
GT2 (2): IR04_11735 [AJZ99793.1]; IR04_06050 [AJZ98755.1]
GT4 (3): IR04_09985 [AJZ99461.1]; IR04_06205 [AJZ98785.1]; IR04_09960 [AJZ99456.1]
GT4+CE4 (1): IR04_06120 [AJZ98769.1]
GT5 (1): IR04_13845 [AKA00198.1]
GT9 (3): IR04_06055 [AJZ98756.1]; IR04_06105 [AJZ98766.1]; IR04_06045 [AJZ98754.1]
GT19 (1): IR04_16375 (LpxB) [AKA00665.1]
GT26 (1): IR04_09995 [AJZ99463.1]
GT28 (1): IR04_17095 (MurG) [AKA00806.1]
GT30 (1): IR04_06090 [AJZ98763.1]
GT32 (1): IR04_06095 [AJZ98764.1]
GT35 (1): IR04_00050 [AJZ97652.1]
GT51 (2): IR04_18255 [AKA01023.1]; IR04_07960 [AJZ99080.1]
GT119 (2): IR04_17100 [AKA00807.1]; IR04_10095 [AJZ99483.1]
GT121 (1): IR04_06110 [AJZ98767.1]
PLnc (1): IR04_10005 [AJZ99465.1]
CE4+CBM12+CBM12 (1): IR04_11700 [AJZ99786.1]
CE9 (2): IR04_14095 [AKA00243.1]; IR04_10305 (NagA) [AJZ99524.1]
CE11 (1): IR04_17070 (LpxC) [AKA00801.1]
AA10+CBM73 (1): IR04_03535 [AJZ98293.1]
CBM5+CBM73+GH18 (1): IR04_14910 [AKA00396.1]
CBM5+GH18 (1): IR04_03000 [AJZ98197.1]
CBM41+CBM41 (1): IR04_18550 [AKA01081.1]
CBM48+GH13 (3): IR04_04530 [AJZ98484.1]; IR04_18555 (fragment) [AKA01082.1]; IR04_00060 [AJZ97654.1]
CBM50 (2): IR04_07615 [AJZ99023.1]; IR04_05150 [AJZ98601.1]
CBM50+CBM50+CBM50 (1): IR04_06685 [AJZ98862.1]